A KEGG organism pathway
Organism: Pangasianodon hypophthalmus (striped catfish) (Eukaryotes > Animals > Fishes > Siluriformes)
Derived from the reference map by orthology, which does not show that the pathway is active here.

Reactions:
* Ammonia => Carbamoyl phosphate. 2 ATP + Ammonia + CO2 + H2O <=> 2 ADP + Orthophosphate + Carbamoyl phosphate (R00149, EC 6.3.4.16). Catalysed by carbamoyl-phosphate synthase (ammonia): cps1 (113526109).
* Ammonia => L-Glutamine. ATP + L-Glutamate + Ammonia <=> ADP + Orthophosphate + L-Glutamine (R00253, EC 6.3.1.2). Catalysed by glutamine synthetase: glulb (113528920), 113535552, glula (113546373).
* L-Glutamate <=> Ammonia. L-Glutamate + NAD+ + H2O <=> 2-Oxoglutarate + Ammonia + NADH + H+ (R00243, EC 1.4.1.3). Catalysed by glutamate dehydrogenase (NAD(P)+): glud1b (113527305), glud1a (113538375).
* L-Glutamate <=> Ammonia. L-Glutamate + NADP+ + H2O <=> 2-Oxoglutarate + Ammonia + NADPH + H+ (R00248, EC 1.4.1.3). Catalysed by glutamate dehydrogenase (NAD(P)+): glud1b, glud1a.
* CO2 => HCO3-. HCO3- + H+ <=> CO2 + H2O (R10092, EC 4.2.1.1). Catalysed by carbonic anhydrase: ca12 (113529531), ca6 (113530776), ca9 (113543428), car15 (113546148), ca5a (113546646), ca7 (113546693), ca14 (113547014); carbonic anhydrase 2: 113526888, cahz (113543047); carbonic anhydrase 4: 113527291, ca4a (113531152), ca4b (113532615), ca4c (113541546).

This pathway is Nitrogen metabolism - Pangasianodon hypophthalmus (striped catfish).
KEGG pathway phyp00910
Class: Metabolism > Energy metabolism

The biological process of the nitrogen cycle is a complex interplay among different microorganisms catalyzing different reactions, where nitrogen is found in various oxidation states ranging from +5 in nitrate to -3 in ammonia. The core nitrogen cycle involves four reduction pathways and two oxidation pathways. Nitrogen fixation is the process of reducing atmospheric molecular nitrogen to ammonia, a biologically useful reduced form incorporated into amino acids and other vital compounds. The ability of fixing atmospheric nitrogen by the nitrogenase enzyme complex is present in restricted prokaryotes (diazotrophs). The other reduction pathways are assimilatory nitrate reduction and dissimilatory nitrate reduction both for conversion to ammonia, and denitrification. Denitrification is a respiration in which nitrate or nitrite is reduced as a terminal electron acceptor under low oxygen or anoxic conditions, producing gaseous nitrogen compounds (N2, NO and N2O) to the atmosphere. The two oxidation pathways are nitrification and anaerobic ammonium oxidation (anammox). Nitrification is the oxidation of ammonia (NH3) with oxygen into nitrite followed by the oxidation of nitrite into nitrate. The first step is performed by ammonia-oxidizing microorganisms (e.g., Nitrosomonas and Nitrosococcus) and the second step by nitrite-oxidizing microorganisms (e.g., Nitrobacter). Anammox is a biochemical process of oxidizing ammonium (NH4+) into dinitrogen gas (N2) using nitrite as an electron acceptor. It occurs in the anammoxosome, a membrane bound compartment inside the cytoplasm, of anammox bacteria (e.g., Planctomycetes).
